A KEGG organism pathway
Organism: Bacillus nitratireducens (Prokaryotes > Bacteria > Bacilli > Bacillus)
Projected from a reference pathway through KEGG orthologs, so not all of it need apply to this organism.

## Reaction sequence 1
1) Acetyl-CoA <=> Acetyl phosphate. Acetyl-CoA + Orthophosphate <=> CoA + Acetyl phosphate (R00230, EC 2.3.1.8). Catalysed by phosphate acetyltransferase: pta (GSN03_25805).
2) Acetyl phosphate <=> Acetate. ATP + Acetate <=> ADP + Acetyl phosphate (R00315, EC 2.7.2.1). Catalysed by acetate kinase: ackA (GSN03_22045).

## Further reactions
  L-Glutamate => 2-Oxoglutarate. L-Glutamate + NAD+ + H2O <=> 2-Oxoglutarate + Ammonia + NADH + H+ (R00243, EC 1.4.1.2). Catalysed by glutamate dehydrogenase: GSN03_06860, gudB (GSN03_07550).
  Taurine + Pyruvate <=> Sulfoacetaldehyde + L-Alanine (R05652, EC 2.6.1.77). Catalysed by taurine-pyruvate aminotransferase: GSN03_08150, GSN03_16365.
  L-Alanine <=> Pyruvate. L-Alanine + NAD+ + H2O <=> Pyruvate + Ammonia + NADH + H+ (R00396, EC 1.4.1.1). Catalysed by alanine dehydrogenase: ald (GSN03_03250), ald (GSN03_21975).

Name of this pathway: Taurine and hypotaurine metabolism - Bacillus nitratireducens
KEGG pathway bnt00430
Class: Metabolism > Metabolism of other amino acids

## Modules complete in this genome
  Phosphate acetyltransferase-acetate kinase pathway, acetyl-CoA => acetate (M00579)
